A KEGG organism pathway
Organism: Tannerella serpentiformis (Prokaryotes > Bacteria > Bacteroidota > Tannerella)
Derived from the reference map by orthology, which does not show that the pathway is active here.
Only part of this genome's gene assignments is listed here.

Genes
* dnaB (BCB71_06865): replicative DNA helicase [K02314; EC 5.6.2.3]
* dnaG (BCB71_10950): DNA primase [K02316; EC 2.7.7.101]
* BCB71_10680: DNA polymerase I [K02335; EC 2.7.7.7]
* dnaN (BCB71_02155): DNA polymerase III subunit beta [K02338; EC 2.7.7.7]
* holA (BCB71_04640): DNA polymerase III subunit delta [K02340; EC 2.7.7.7]
* BCB71_11125: DNA polymerase III subunit epsilon [K02342; EC 2.7.7.7]

This pathway is DNA replication - Tannerella serpentiformis.
KEGG pathway toh03030
Class: Genetic Information Processing > Replication and repair
